MapMan bin: RNA processing > mRNA silencing > miRNA pathway
Species: Elaeis guineensis
Database: MapMan bin assignment (PLAZA 5.0)
Identifier: 16.9.2
Parent bin: RNA processing > mRNA silencing
Child terms with annotated genes: RNA processing > mRNA silencing > miRNA pathway > DCL1-HYL1 miRNA biogenesis complex (5); RNA processing > mRNA silencing > miRNA pathway > pri-miRNA-DCL1 association factor (DAWDLE) (1); RNA processing > mRNA silencing > miRNA pathway > pri-miRNA recruitment factor (STV1) (4); RNA processing > mRNA silencing > miRNA pathway > HYL1-interacting scaffold factor (CARP9) (1); RNA processing > mRNA silencing > miRNA pathway > miRNA nuclear export factor (HASTY) (1); RNA processing > mRNA silencing > miRNA pathway > miRNA nuclease (SDN1) (2); RNA processing > mRNA silencing > miRNA pathway > miRNA recruiting factor (AGO1/AGO10) (7); RNA processing > mRNA silencing > miRNA pathway > miRNA uridylation and cytidylation (3)

RNA processing > mRNA silencing > miRNA pathway > DCL1-HYL1 miRNA biogenesis complex (5):
p5.00_sc00002_p0458, p5.00_sc00019_p0202, p5.00_sc00063_p0054, p5.00_sc00077_p0085, p5.00_sc00148_p0039

RNA processing > mRNA silencing > miRNA pathway > pri-miRNA-DCL1 association factor (DAWDLE) (1):
p5.00_sc00009_p0141

RNA processing > mRNA silencing > miRNA pathway > pri-miRNA recruitment factor (STV1) (4):
- p5.00_sc00003_p0396
- p5.00_sc00024_p0028
- p5.00_sc00024_p0029
- p5.00_sc00015_p0103

RNA processing > mRNA silencing > miRNA pathway > HYL1-interacting scaffold factor (CARP9) (1):
- p5.00_sc00001_p0931

RNA processing > mRNA silencing > miRNA pathway > miRNA nuclear export factor (HASTY) (1):
p5.00_sc00211_p0009

RNA processing > mRNA silencing > miRNA pathway > miRNA nuclease (SDN1) (2):
p5.00_sc00004_p0110, p5.00_sc00130_p0029

RNA processing > mRNA silencing > miRNA pathway > miRNA recruiting factor (AGO1/AGO10) (7):
- p5.00_sc00230_p0001
- p5.00_sc00014_p0249
- p5.00_sc00074_p0015
- p5.00_sc00017_p0039
- p5.00_sc00039_p0040
- p5.00_sc00124_p0013
- p5.00_sc00104_p0010

RNA processing > mRNA silencing > miRNA pathway > miRNA uridylation and cytidylation (3):
p5.00_sc00231_p0027, p5.00_sc00201_p0001, p5.00_sc00112_p0037
